AGORA2 uncultured Blautia sp ERR1022314: Lipopolysaccharide biosynthesis
Organism: uncultured Blautia sp ERR1022314
4 reactions and 5 genes.

1. 3-deoxy-manno-octulosonate-8-phosphatase (KDOPP), EC 3.1.3.45
   Water + 3-Deoxy-D-manno-octulosonate 8-phosphate -> 3-Deoxy-D-manno-2-octulosonate + hydrogenphosphate  (cytosol)
   Genes: uncultured_Blautia_sp_ERR1022314.RAST.CDS.4360

2. 3-deoxy-manno-octulosonate cytidylyltransferase (KDOCT2), EC 2.7.7.38
   CTP + 3-Deoxy-D-manno-2-octulosonate -> CMP-3-deoxy-D-manno-octulosonate + Diphosphate  (cytosol)
   Genes: uncultured_Blautia_sp_ERR1022314.RAST.CDS.4362

3. sedoheptulose 7-phosphate isomerase (reversible) (S7PIr), EC 5.3.1.-
   Sedoheptulose 7-phosphate <-> D-Glycero-D-manno-heptose 7-phosphate  (cytosol)
   Genes: uncultured_Blautia_sp_ERR1022314.RAST.CDS.6426

4. dTDP-4-dehydrorhamnose reductase, reversible (TDPDRRr), EC 1.1.1.133
   dTDP-4-dehydro-6-deoxy-L-mannose(2-) + proton + Nicotinamide adenine dinucleotide phosphate - reduced <-> dTDP-L-rhamnose + Nicotinamide adenine dinucleotide phosphate  (cytosol)
   Genes: uncultured_Blautia_sp_ERR1022314.RAST.CDS.6412 or uncultured_Blautia_sp_ERR1022314.RAST.CDS.4483